UMP biosynthesis via de novo pathway in Talaromyces islandicus

Class: Pyrimidine metabolism. Proteins placed by automatic annotation (unreviewed entries).

Sub-pathway: (S)-dihydroorotate from bicarbonate
Step 2 of 3: aspartate carbamoyltransferase (EC 2.1.3.2); carbamoyl-phosphate synthase (glutamine-hydrolyzing) (EC 6.3.5.5); carbamoyl-phosphate synthase (ammonia) (EC 6.3.4.16); glutaminase (EC 3.5.1.2). Genes: PISL3812_03595 (A0A0U1LTL8)
  carbamoyl phosphate + L-aspartate = N-carbamoyl-L-aspartate + phosphate + H(+) [RHEA:20013]
  hydrogencarbonate + L-glutamine + 2 ATP + H2O = carbamoyl phosphate + L-glutamate + 2 ADP + phosphate + 2 H(+) [RHEA:18633]
  hydrogencarbonate + NH4(+) + 2 ATP = carbamoyl phosphate + 2 ADP + phosphate + 2 H(+) [RHEA:18029]
  L-glutamine + H2O = L-glutamate + NH4(+) [RHEA:15889]

Sub-pathway: orotate from (S)-dihydroorotate (quinone route)
Step 1 of 1: dihydroorotate dehydrogenase (quinone) (EC 1.3.5.2). Genes: PISL3812_03830 (A0A0U1LTV0)
  (S)-dihydroorotate + a quinone = orotate + a quinol [RHEA:30187]

Sub-pathway: UMP from orotate
Step 1 of 2: orotate phosphoribosyltransferase (EC 2.4.2.10). Genes: URA5 (PISL3812_03866, A0A0U1LTX9)
  orotidine 5'-phosphate + diphosphate = orotate + 5-phospho-alpha-D-ribose 1-diphosphate [RHEA:10380]
Step 2 of 2: orotidine-5'-phosphate decarboxylase (EC 4.1.1.23). Genes: pyrG (PISL3812_07543, A0A0U1M4I7)
  orotidine 5'-phosphate + H(+) = UMP + CO2 [RHEA:11596]

Not placed at a step:
Other members. Genes: PISL3812_03863 (A0A0U1LW16)
